Vesicle trafficking > ER export trafficking > Coat protein II (COPII) coatomer machinery > coat protein recruiting > guanyl-nucleotide exchange factor (Sec12)
Physcomitrium patens, MapMan bin assignment (PLAZA 5.0)

Identifier: 22.1.1.2.2
Parent bin: Vesicle trafficking > ER export trafficking > Coat protein II (COPII) coatomer machinery > coat protein recruiting

Genes assigned to this bin (4):
- LOC112274145 (SEC12-like protein 1)
- LOC112274719 (SEC12-like protein 2)
- LOC112280658 (SEC12-like protein 1)
- LOC112290504 (SEC12-like protein 1)
